Organism: Neobacillus notoginsengisoli. Proteins placed by automatic annotation (unreviewed entries).

Sub-pathway: UDP from UMP (UMPK route)
Step 1 of 1: UMP kinase (EC 2.7.4.22). Genes: pyrH (D1B31_16980, A0A417YQL3)
  UMP + ATP = UDP + ADP [RHEA:24400]

Sub-pathway: CTP from UDP
Step 2 of 2: CTP synthase (glutamine hydrolyzing) (EC 6.3.4.2). Genes: pyrG (D1B31_11705, A0A417YT20)
  UTP + L-glutamine + ATP + H2O = CTP + L-glutamate + ADP + phosphate + 2 H(+) [RHEA:26426]
  UTP + NH4(+) + ATP = CTP + ADP + phosphate + 2 H(+) [RHEA:16597]
  L-glutamine + H2O = L-glutamate + NH4(+) [RHEA:15889]

Pathway: CTP biosynthesis via de novo pathway (pyrimidine metabolism) in Neobacillus notoginsengisoli.
